Organism: Cenchrus purpureus
Source: MapMan bin assignment (PLAZA 5.0)

Genes assigned to this bin (2):
- GWHGAORA054072
- GWHGAORA025914

MapMan bin: Solute transport > porins > outer membrane porin (OEP23)
Identifier: 24.4.3
Parent bin: Solute transport > porins
